Folate metabolism in Clostridium isatidis DSM 15098
Subsystem of AGORA2 Clostridium isatidis DSM 15098, a genome-scale metabolic model of Clostridium isatidis DSM 15098, version 2.01. It holds 21 reactions and 13 genes.

1. alkaline phosphatase (Dihydroneopterin), EC 3.1.3.1
   7,8-dihydroneopterin 3-triphosphate(4-) + 3 H2O => Dihydroneopterin + 2 H+ + 3 phosphate  (cytosol)
   Genes: Clostridium_isatidis_DSM_15098__.RAST.CDS.613

2. dihydroneopterin aldolase, EC 4.1.2.25
   Dihydroneopterin => 2-Amino-4-hydroxy-6-hydroxymethyl-7,8-dihydropteridine + glycolaldehyde  (cytosol)
   Genes: Clostridium_isatidis_DSM_15098__.RAST.CDS.615

3. dihydropteroate synthase, EC 2.5.1.15
   2-Amino-4-hydroxy-6-hydroxymethyl-7,8-dihydropteridine + 4-Aminobenzoate => Dihydropteroate + H2O  (cytosol)
   Genes: Clostridium_isatidis_DSM_15098__.RAST.CDS.614

4. dihydrofolate synthase, EC 6.3.2.12
   ATP + Dihydropteroate + L-glutamate => ADP + 7,8-Dihydrofolate + H+ + phosphate  (cytosol)
   Genes: Clostridium_isatidis_DSM_15098__.RAST.CDS.736 and Clostridium_isatidis_DSM_15098__.RAST.CDS.736

5. dihydrofolate reductase, EC 1.5.1.3
   7,8-Dihydrofolate + NADP+ <=> Folate + NADPH  (cytosol)
   Genes: Clostridium_isatidis_DSM_15098__.RAST.CDS.2640 or Clostridium_isatidis_DSM_15098__.RAST.CDS.1005

6. Dihydrofolate Reductase, EC 1.5.1.3
   7,8-Dihydrofolate + H+ + NADPH <=> NADP+ + 5,6,7,8-Tetrahydrofolate  (cytosol)
   Genes: Clostridium_isatidis_DSM_15098__.RAST.CDS.1005 or Clostridium_isatidis_DSM_15098__.RAST.CDS.2640

7. TetrahydrofolateL-glutamate gamma-ligase (ADP-forming), EC 6.3.2.17
   ATP + L-glutamate + 5,6,7,8-Tetrahydrofolate => ADP + H+ + phosphate + Tetrahydrofolyl-[Glu](2)  (cytosol)
   Genes: Clostridium_isatidis_DSM_15098__.RAST.CDS.736 and Clostridium_isatidis_DSM_15098__.RAST.CDS.736

8. Formate-Tetrahydrofolate Ligase, EC 6.3.2.17
   ATP + Formate + 5,6,7,8-Tetrahydrofolate => 10-Formyltetrahydrofolate + ADP + phosphate  (cytosol)
   Genes: Clostridium_isatidis_DSM_15098__.RAST.CDS.168

9. Folylpolyglutamate Synthetase (10Fthf), EC 6.3.2.17
   10-Formyltetrahydrofolate + ATP + 4 L-glutamate => 10-formyltetrahydrofolate-[Glu](5) + ADP + 3 H2O + H+ + phosphate  (cytosol)
   Genes: Clostridium_isatidis_DSM_15098__.RAST.CDS.736 and Clostridium_isatidis_DSM_15098__.RAST.CDS.736

10. Methenyltetrahydrofolate Cyclohydrolase, EC 3.5.4.9
   H2O + 5,10-Methenyltetrahydrofolate <=> 10-Formyltetrahydrofolate + H+  (cytosol)
   Genes: Clostridium_isatidis_DSM_15098__.RAST.CDS.168 or (Clostridium_isatidis_DSM_15098__.RAST.CDS.826 and Clostridium_isatidis_DSM_15098__.RAST.CDS.826)

11. 2-amino-4-hydroxy-6-hydroxymethyldihydropteridine diphosphokinase, EC 2.7.6.3
   2-Amino-4-hydroxy-6-hydroxymethyl-7,8-dihydropteridine + ATP => 2-Amino-4-hydroxy-6-hydroxymethyl-7,8-dihydropteridine diphosphate + AMP + H+  (cytosol)
   Genes: Clostridium_isatidis_DSM_15098__.RAST.CDS.615

12. dihydropteroate synthase, EC 2.5.1.15
   2-Amino-4-hydroxy-6-hydroxymethyl-7,8-dihydropteridine diphosphate + 4-Aminobenzoate => Dihydropteroate + Diphosphate  (cytosol)
   Genes: Clostridium_isatidis_DSM_15098__.RAST.CDS.614

13. Meso-diaminopimelate D-dehydrogenase, EC 1.4.1.16
   meso-2,6-Diaminoheptanedioate + H2O + NADP+ <=> H+ + L-2-Amino-6-oxopimelate + NADPH + Ammonium  (cytosol)
   Genes: Clostridium_isatidis_DSM_15098__.RAST.CDS.2480

14. Formiminotetrahydrofolate Cyclodeaminase (Ec 4.3.1.4), EC 3.2.1.18
   5-Formiminotetrahydrofolate + 2 H+ <=> 5,10-Methenyltetrahydrofolate + Ammonium  (cytosol)
   Genes: Clostridium_isatidis_DSM_15098__.RAST.CDS.780

15. Methylenetetrahydrofolate Dehydrogenase (NADP), EC 1.5.1.5
   5,10-Methylenetetrahydrofolate + NADP+ <=> 5,10-Methenyltetrahydrofolate + NADPH  (cytosol)
   Genes: Clostridium_isatidis_DSM_15098__.RAST.CDS.826 and Clostridium_isatidis_DSM_15098__.RAST.CDS.826

16. 5-Formethyltetrahydrofolate Cyclo-Ligase, EC 6.3.3.2
   5-formyltetrahydrofolate(2-) + ATP => ADP + 5,10-Methenyltetrahydrofolate + phosphate  (cytosol)
   Genes: Clostridium_isatidis_DSM_15098__.RAST.CDS.335

17. methylenetetrahydrofolate reductase NADPH2, EC 1.5.1.20
   5-Methyltetrahydrofolate + NADP+ <=> 2 H+ + 5,10-Methylenetetrahydrofolate + NADPH  (cytosol)
   Genes: Clostridium_isatidis_DSM_15098__.RAST.CDS.2487

18. GTP 7, 8-8, 9-Dihydrolase, EC 3.5.4.16
   GTP + H2O => Formamidopyrimidine nucleoside triphosphate  (cytosol)
   Genes: Clostridium_isatidis_DSM_15098__.RAST.CDS.612

19. Formamidopyrimidine Nucleoside Triphosphate 7, 8-8, 9-Dihydrolase, EC 3.5.4.16
   Formamidopyrimidine nucleoside triphosphate + H2O => 2,5-Diaminopyrimidine nucleoside triphosphate + Formate + H+  (cytosol)
   Genes: Clostridium_isatidis_DSM_15098__.RAST.CDS.612

20. GTP 7, 8-8, 9-Dihydrolase, EC 3.5.4.16
   2,5-Diaminopyrimidine nucleoside triphosphate => 2,5-Diamino-6-(5-triphosphoryl-3,4-trihydroxy-2-oxopentyl)- amino-4-oxopyrimidine  (cytosol)
   Genes: Clostridium_isatidis_DSM_15098__.RAST.CDS.612

21. 2-Amino-4-Hydroxy-6- (Erythro-1, 2, 3-Trihydroxypropyl) Dihydropteridine Triphosphate 7, 8-8, 9-Dihydrolase, EC 3.5.4.16
   7,8-dihydroneopterin 3-triphosphate(4-) + H2O => 2,5-Diamino-6-(5-triphosphoryl-3,4-trihydroxy-2-oxopentyl)- amino-4-oxopyrimidine  (cytosol)
   Genes: Clostridium_isatidis_DSM_15098__.RAST.CDS.612

Genes: Clostridium_isatidis_DSM_15098__.RAST.CDS.613, Clostridium_isatidis_DSM_15098__.RAST.CDS.2480, Clostridium_isatidis_DSM_15098__.RAST.CDS.2640, Clostridium_isatidis_DSM_15098__.RAST.CDS.1005, Clostridium_isatidis_DSM_15098__.RAST.CDS.736, Clostridium_isatidis_DSM_15098__.RAST.CDS.615, Clostridium_isatidis_DSM_15098__.RAST.CDS.614, Clostridium_isatidis_DSM_15098__.RAST.CDS.780, Clostridium_isatidis_DSM_15098__.RAST.CDS.335, Clostridium_isatidis_DSM_15098__.RAST.CDS.168, Clostridium_isatidis_DSM_15098__.RAST.CDS.2487, Clostridium_isatidis_DSM_15098__.RAST.CDS.826, Clostridium_isatidis_DSM_15098__.RAST.CDS.612